L-homocysteine biosynthesis in Micromonospora inyonensis

Class: Amino-acid biosynthesis. Proteins placed by automatic annotation (unreviewed entries).

Sub-pathway: L-homocysteine from S-adenosyl-L-homocysteine
Step 1 of 1: adenosylhomocysteinase (EC 3.13.2.1). Genes: ahcY (GA0074694_2634, A0A1C6RQE3)
  S-adenosyl-L-homocysteine + H2O = L-homocysteine + adenosine [RHEA:21708]
